UDP-N-acetyl-alpha-D-glucosamine biosynthesis in Nesterenkonia natronophila

Class: Nucleotide-sugar biosynthesis. Proteins placed by automatic annotation (unreviewed entries).

Sub-pathway: UDP-N-acetyl-alpha-D-glucosamine from N-acetyl-alpha-D-glucosamine 1-phosphate
Step 1 of 1: UDP-N-acetylglucosamine diphosphorylase (EC 2.7.7.23); glucosamine-1-phosphate N-acetyltransferase (EC 2.3.1.157). Genes: glmU (D3250_08425, A0A3A4F213)
  N-acetyl-alpha-D-glucosamine 1-phosphate + UTP + H(+) = UDP-N-acetyl-alpha-D-glucosamine + diphosphate [RHEA:13509]
  alpha-D-glucosamine 1-phosphate + acetyl-CoA = N-acetyl-alpha-D-glucosamine 1-phosphate + CoA + H(+) [RHEA:13725]
